Pathway: Focal adhesion - Neophocaena asiaeorientalis asiaeorientalis (Yangtze finless porpoise)
KEGG pathway nasi04510
Organism: Neophocaena asiaeorientalis asiaeorientalis (Yangtze finless porpoise) (Eukaryotes > Animals > Mammals > Artiodactyla)
Projected from a reference pathway through KEGG orthologs, so not all of it need apply to this organism.
Class: Cellular Processes > Cellular community - eukaryotes

Cell-matrix adhesions play essential roles in important biological processes including cell motility, cell proliferation, cell differentiation, regulation of gene expression and cell survival. At the cell-extracellular matrix contact points, specialized structures are formed and termed focal adhesions, where bundles of actin filaments are anchored to transmembrane receptors of the integrin family through a multi-molecular complex of junctional plaque proteins. Some of the constituents of focal adhesions participate in the structural link between membrane receptors and the actin cytoskeleton, while others are signalling molecules, including different protein kinases and phosphatases, their substrates, and various adapter proteins. Integrin signaling is dependent upon the non-receptor tyrosine kinase activities of the FAK and src proteins as well as the adaptor protein functions of FAK, src and Shc to initiate downstream signaling events. These signalling events culminate in reorganization of the actin cytoskeleton; a prerequisite for changes in cell shape and motility, and gene expression. Similar morphological alterations and modulation of gene expression are initiated by the binding of growth factors to their respective receptors, emphasizing the considerable crosstalk between adhesion- and growth factor-mediated signalling.

Interactions and regulation (reference wiring, genes placed by orthology):
* Key: -> activation, -| inhibition, => induced expression, =| repressed expression, --- binding, -+- dissociation, ..> indirect effect, -/- lost interaction, ... state change.
* VWF group (VWF, THBS1, THBS2, THBS4, COMP, THBS3, LAMC1, LAMB1, LAMA2, LAMA1, FN1, COL1A1, COL1A2, COL2A1, COL4A5, COL4A6, COL4A3, COL4A4, COL4A2, COL4A1, COL6A3, COL6A5, COL6A6, COL6A2, COL6A1, COL9A2, COL9A3, COL9A1, LAMA5, LAMA3, LAMA4, LAMB2, LAMB3, LAMC2, LAMC3, CHAD, RELN, SPP1, VTN, TNXB, TNC, TNR, TNN, IBSP) -> the complex of ITGB1 group (ITGB1, ITGB3, ITGB4, ITGB5, ITGB6, ITGB7, ITGB8) + ITGA2B group (ITGA2B, ITGA1, ITGA2, ITGA3, ITGA4, ITGA5, ITGA6, ITGAV, ITGA7, ITGA8, ITGA9, ITGA10, ITGA11)
* FLNA/FLNB --- the complex of ITGB1 group + ITGA2B group
* ZYX --- ACTN1/ACTN4; ACTG1/ACTB
* ACTN1/ACTN4 --- the complex of ITGB1 group + ITGA2B group
* VASP --- the complex of ITGB1 group + ITGA2B group; ACTG1/ACTB
* EMP2 --- ITGB1 group
* ITGB1 group --- CAV1/CAV2/CAV3; PRKCA/PRKCB/PRKCG
* ITGB1 group -> SRC; PTK2
* CAV1/CAV2/CAV3 -> FYN
* FYN -> SHC1 group (SHC1, SHC2, SHC3, SHC4) (phosphorylation)
* SHC1 group -> GRB2
* GRB2 -> SOS1/SOS2
* SOS1/SOS2 -> HRAS
* HRAS -> PIK3CD group (PIK3CD, PIK3CB, PIK3CA, PIK3R1, PIK3R3, PIK3R2); RAF1
* PIK3CD group is linked to ILK, PDPK1, AKT3/AKT1/AKT2 and VAV2/VAV1/112397808 [VAV] via Phosphatidylinositol-3,4,5-trisphosphate
* PDPK1 phosphorylates AKT3/AKT1/AKT2
* AKT3/AKT1/AKT2 -| GSK3B (phosphorylation)
* GSK3B -| CTNNB1 (phosphorylation)
* CTNNB1 => CCND1/CCND2/CCND3
* ILK --- PXN
* ILK phosphorylates AKT3/AKT1/AKT2
* PXN --- the complex of ITGB1 group + ITGA2B group; VCL; PARVA/PARVB/PARVG
* PXN ..> ACTG1/ACTB
* PARVA/PARVB/PARVG --- the complex of ITGB1 group + ITGA2B group; ILK; ACTG1/ACTB
* VCL --- ACTN1/ACTN4; TLN1/TLN2; ACTG1/ACTB
* TLN1/TLN2 --- the complex of ITGB1 group + ITGA2B group
* VAV2/VAV1/112397808 [VAV] -> RAC1/RAC2/RAC3
* RAC1/RAC2/RAC3 -> PAK1 group (PAK1, PAK2, PAK3, PAK4, PAK5, PAK6)
* RAC1/RAC2/RAC3 ..> MAPK8/MAPK10/MAPK9 (phosphorylation)
* RAC1/RAC2/RAC3 -> ACTG1/ACTB (indirect effect)
* PAK1 group phosphorylates RAF1 and MAP2K1
* PAK1 group -| MYLK4 group (MYLK4, MYLK3, MYLK2, MYLK) (phosphorylation)
* MYLK4 group -> MYL2 group (MYL2, MYL5, MYL7, MYL9, MYL10, MYL11, 112409044 [MYL12], 112409045 [MYL12]) (phosphorylation)
* MYL2 group -> ACTG1/ACTB
* RAF1 phosphorylates MAP2K1
* RAF1 -| BAD (phosphorylation)
* MAP2K1 phosphorylates MAPK1/MAPK3
* MAP2K1 -| BAD (phosphorylation)
* MAPK1/MAPK3 phosphorylates ELK1 and BCL2
* ELK1 => CCND1/CCND2/CCND3; BIRC3/BIRC2/XIAP
* MAPK8/MAPK10/MAPK9 phosphorylates JUN
* JUN => CCND1/CCND2/CCND3
* PRKCA/PRKCB/PRKCG -> PTK2 (phosphorylation)
* PTK2 -> PIK3CD group; GRB2
* PTK2 phosphorylates SRC, RASGRF1 and BCAR1
* PTK2 -> SHC1 group; PXN (phosphorylation)
* PTK2 ..> CAPN2
* RASGRF1 -> RHOA
* RHOA -> DIAPH1; ROCK1/ROCK2; PIP5K1C/PIP5K1A/PIP5K1B
* ROCK1/ROCK2 phosphorylates MYL2 group
* ROCK1/ROCK2 -| PPP1CA group (PPP1CA, PPP1CC, PPP1CB, PPP1R12A, PPP1R12B, PPP1R12C) (phosphorylation)
* PPP1CA group -| MYL2 group (dephosphorylation)
* DIAPH1 ..> ACTG1/ACTB
* PIP5K1C/PIP5K1A/PIP5K1B is linked to VCL and ACTG1/ACTB via 1-Phosphatidyl-D-myo-inositol 4,5-bisphosphate
* SRC phosphorylates ARHGAP35/ARHGAP5
* ARHGAP35/ARHGAP5 -| RHOA
* CAPN2 -| TLN1/TLN2
* BCAR1 -> CRKL/CRK
* CRKL/CRK -> DOCK1; RAPGEF1; PXN
* RAPGEF1 -> RAP1A/RAP1B/112407608 [RAP1B]
* RAP1A/RAP1B/112407608 [RAP1B] -> MAPK8/MAPK10/MAPK9; BRAF
* BRAF phosphorylates MAP2K1
* DOCK1 -> RAC1/RAC2/RAC3
* PTEN -| PTK2 (dephosphorylation)
* PTEN -| Phosphatidylinositol-3,4,5-trisphosphate (dephosphorylation)
* Phosphatidylinositol-3,4,5-trisphosphate -> ILK; PDPK1; AKT3/AKT1/AKT2
* CDC42 -> PAK1 group
* CDC42 -> ACTG1/ACTB; RAC1/RAC2/RAC3 (indirect effect)
* EGF group (EGF, PDGFA, PDGFB, VEGFA, VEGFB, PGF, VEGFD, VEGFC, PDGFC, PDGFD, IGF1, HGF) -> EGFR group (EGFR, PDGFRA, ERBB2, IGF1R, PDGFRB, FLT1, FLT4, KDR, MET)
* EGFR group -> SHC1 group; PTK2; PIK3CD group
* EMP1 --- EGFR group

Genes:
* COL1A1 (112399950): collagen alpha-1(I) chain [K06236]
* COL1A2 (112414553): collagen alpha-2(I) chain [K06236]
* COL2A1 (112394308): collagen alpha-1(II) chain [K19719]
* COL4A5 (112402080): collagen alpha-5(IV) chain [K06237]
* COL4A6 (112402095): collagen alpha-6(IV) chain isoform X1 [K06237]
* COL4A3 (112396748): collagen alpha-3(IV) chain isoform X1 [K06237]
* COL4A4 (112396749): collagen alpha-4(IV) chain isoform X1 [K06237]
* COL4A2 (112405545): collagen alpha-2(IV) chain isoform X1 [K06237]
* COL4A1 (112405565): collagen alpha-1(IV) chain [K06237]
* COL6A3 (112404694): collagen alpha-3(VI) chain isoform X1 [K06238]
* COL6A5 (112401495): collagen alpha-5(VI) chain [K06238]
* COL6A6 (112401501): collagen alpha-6(VI) chain [K06238]
* COL6A2 (112408631): collagen alpha-2(VI) chain isoform X1 [K06238]
* COL6A1 (112408657): collagen alpha-1(VI) chain [K06238]
* COL9A2 (112395527): LOW QUALITY PROTEIN: collagen alpha-2(IX) chain [K08131]
* COL9A3 (112403050): LOW QUALITY PROTEIN: collagen alpha-3(IX) chain [K08131]
* COL9A1 (112405930): collagen alpha-1(IX) chain isoform X1 [K08131]
* LAMA2 (112409100): laminin subunit alpha-2 [K05637]
* LAMA1 (112412147): laminin subunit alpha-1 [K05637]
* LAMA5 (112402951): LOW QUALITY PROTEIN: laminin subunit alpha-5 [K06240]
* LAMA3 (112408327): laminin subunit alpha-3 isoform X1 [K06240]
* LAMA4 (112396971): laminin subunit alpha-4 isoform X1 [K06241]
* LAMB1 (112397922): laminin subunit beta-1 [K05636]
* LAMB2 (112394660): laminin subunit beta-2 [K06243]
* LAMB3 (112403506): laminin subunit beta-3 [K06244]
* LAMC1 (112391177): laminin subunit gamma-1 [K05635]
* LAMC2 (112391277): laminin subunit gamma-2 [K06246]
* LAMC3 (112411540): laminin subunit gamma-3 [K06247]
* CHAD (112400522): chondroadherin [K06248]
* RELN (112395038): reelin [K06249; EC 3.4.21.-]
* THBS1 (112391175): thrombospondin-1 [K16857]
* THBS2 (112399630): thrombospondin-2 [K04659]
* THBS4 (112406748): thrombospondin-4 [K04659]
* COMP (112414728): cartilage oligomeric matrix protein [K04659]
* THBS3 (112401735): thrombospondin-3 isoform X1 [K04659]
* FN1 (112411833): fibronectin isoform X1 [K05717]
* SPP1 (112393839): osteopontin [K06250]
* VTN (112394473): vitronectin [K06251]
* TNXB (112395435): tenascin-X isoform X1 [K06252]
* TNC (112411497): tenascin isoform X1 [K06252]
* TNR (112408944): tenascin-R [K06252]
* TNN (112408954): tenascin-N [K06252]
* VWF (112391767): von Willebrand factor [K03900]
* IBSP (112393811): bone sialoprotein 2 [K06253]
* ITGA1 (112396545): integrin alpha-1 [K06480]
* ITGA2 (112396551): integrin alpha-2 [K06481]
* ITGA2B (112410314): integrin alpha-IIb isoform X1 [K06476]
* ITGA3 (112398462): integrin alpha-3 isoform X1 [K06482]
* ITGA4 (112414149): integrin alpha-4 isoform X1 [K06483]
* ITGA5 (112393994): integrin alpha-5 [K06484]
* ITGA6 (112391504): integrin alpha-6 isoform X1 [K06485]
* ITGA7 (112394129): integrin alpha-7 isoform X1 [K06583]
* ITGA8 (112402880): integrin alpha-8 [K06584]
* ITGA9 (112407165): integrin alpha-9 [K06585]
* ITGA10 (112391349): integrin alpha-10 isoform X1 [K06586]
* ITGA11 (112401332): integrin alpha-11 [K06587]
* ITGAV (112403267): integrin alpha-V [K06487]
* ITGB1 (112413437): integrin beta-1 isoform X1 [K05719]
* ITGB3 (112410352): integrin beta-3 isoform X1 [K06493]
* ITGB4 (112410370): integrin beta-4 isoform X1 [K06525]
* ITGB5 (112407275): integrin beta-5 [K06588]
* ITGB6 (112393605): integrin beta-6 isoform X1 [K06589]
* ITGB7 (112394105): integrin beta-7 [K06590]
* ITGB8 (112395332): integrin beta-8 isoform X1 [K06591]
* EMP2 (112399169): epithelial membrane protein 2 [K26256]
* PDGFA (112412068): platelet-derived growth factor subunit A isoform X1 [K04359]
* PDGFB (112410849): platelet-derived growth factor subunit B [K17386]
* PDGFC (112400383): platelet-derived growth factor C isoform X1 [K05450]
* PDGFD (112415757): platelet-derived growth factor D isoform X1 [K05450]
* EGF (112397683): pro-epidermal growth factor isoform X1 [K04357]
* IGF1 (112391070): insulin-like growth factor I isoform X1 [K05459]
* VEGFA (112413893): vascular endothelial growth factor A [K05448]
* VEGFB (112401987): vascular endothelial growth factor B [K16858]
* PGF (112394889): placenta growth factor isoform X1 [K16859]
* VEGFD (112399152): vascular endothelial growth factor D [K05449]
* VEGFC (112399668): vascular endothelial growth factor C [K05449]
* HGF (112404733): hepatocyte growth factor isoform X1 [K05460]
* PDGFRA (112400744): platelet-derived growth factor receptor alpha [K04363; EC 2.7.10.1]
* PDGFRB (112391109): platelet-derived growth factor receptor beta isoform X1 [K05089; EC 2.7.10.1]
* IGF1R (112390977): insulin-like growth factor 1 receptor isoform X1 [K05087; EC 2.7.10.1]
* KDR (112400779): vascular endothelial growth factor receptor 2 isoform X1 [K05098; EC 2.7.10.1]
* EGFR (112412693): epidermal growth factor receptor isoform X1 [K04361; EC 2.7.10.1]
* FLT1 (112406568): vascular endothelial growth factor receptor 1 [K05096; EC 2.7.10.1]
* FLT4 (112413371): vascular endothelial growth factor receptor 3 isoform X1 [K05097; EC 2.7.10.1]
* MET (112408223): hepatocyte growth factor receptor isoform X1 [K05099; EC 2.7.10.1]
* ERBB2 (112398419): receptor tyrosine-protein kinase erbB-2 [K05083; EC 2.7.10.1]
* EMP1 (112391622): epithelial membrane protein 1 [K26255]
* SRC (112398489): proto-oncogene tyrosine-protein kinase Src [K05704; EC 2.7.10.2]
* ARHGAP35 (112415395): rho GTPase-activating protein 35 [K05732]
* ARHGAP5 (112397736): rho GTPase-activating protein 5 [K13709]
* RHOA (112395211): transforming protein RhoA [K04513]
* DIAPH1 (112404448): protein diaphanous homolog 1 isoform X1 [K05740]
* ROCK1 (112408295): rho-associated protein kinase 1 isoform X1 [K04514; EC 2.7.11.39]
* ROCK2 (112394771): rho-associated protein kinase 2 isoform X1 [K17388; EC 2.7.11.39]
* MYL2 (112408795): myosin regulatory light chain 2, ventricular/cardiac muscle isoform [K10351]
* MYL5 (112399693): myosin light chain 5 [K12753]
* MYL7 (112399810): myosin regulatory light chain 2, atrial isoform isoform X1 [K12754]
* MYL9 (112398590): myosin regulatory light polypeptide 9 [K12755]
* MYL10 (112399982): myosin regulatory light chain 10 [K12756]
* 112409044: myosin regulatory light polypeptide 9 [K12757]
* 112409045: myosin regulatory light chain 12B [K12757]
* MYL11 (112399355): myosin regulatory light chain 2, skeletal muscle isoform [K12758]
* PPP1CA (112402102): serine/threonine-protein phosphatase PP1-alpha catalytic subunit [K06269; EC 3.1.3.16]
* PPP1CC (112408799): serine/threonine-protein phosphatase PP1-gamma catalytic subunit isoform X1 [K06269; EC 3.1.3.16]
* PPP1CB (112390556): serine/threonine-protein phosphatase PP1-beta catalytic subunit [K06269; EC 3.1.3.16]
* PPP1R12A (112394349): protein phosphatase 1 regulatory subunit 12A isoform X1 [K06270]
* PPP1R12B (112402620): protein phosphatase 1 regulatory subunit 12B isoform X1 [K12329]
* PPP1R12C (112406444): protein phosphatase 1 regulatory subunit 12C isoform X1 [K17457]
* MYLK4 (112397587): myosin light chain kinase family member 4 [K00907; EC 2.7.11.18]
* MYLK3 (112404252): myosin light chain kinase 3 [K00907; EC 2.7.11.18]
* MYLK2 (112398570): myosin light chain kinase 2, skeletal/cardiac muscle [K00907; EC 2.7.11.18]
* MYLK (112407282): myosin light chain kinase, smooth muscle isoform X1 [K00907; EC 2.7.11.18]
* PIP5K1C (112396291): phosphatidylinositol 4-phosphate 5-kinase type-1 gamma isoform X1 [K00889; EC 2.7.1.68]
* PIP5K1A (112411617): phosphatidylinositol 4-phosphate 5-kinase type-1 alpha isoform X1 [K00889; EC 2.7.1.68]
* PIP5K1B (112392537): phosphatidylinositol 4-phosphate 5-kinase type-1 beta [K00889; EC 2.7.1.68]
* ACTG1 (112410217): actin, cytoplasmic 2 [K05692]
* ACTB (112412020): actin, cytoplasmic 1 [K05692]
* RASGRF1 (112398263): ras-specific guanine nucleotide-releasing factor 1 isoform X1 [K04349]
* CAPN2 (112403123): calpain-2 catalytic subunit isoform X1 [K03853; EC 3.4.22.53]
* ACTN1 (112396096): alpha-actinin-1 isoform X1 [K05699]
* ACTN4 (112392202): alpha-actinin-4 isoform X1 [K05699]
* TLN1 (112411700): talin-1 [K06271]
* TLN2 (112393160): talin-2 [K06271]
* FLNA (112397759): filamin-A isoform X1 [K04437]
* FLNB (112400547): filamin-B isoform X1 [K27392]
* PXN (112397371): paxillin isoform X1 [K05760]
* ILK (112407651): integrin-linked protein kinase isoform X1 [K06272; EC 2.7.11.1]
* ZYX (112408441): zyxin [K06273]
* VASP (112415274): vasodilator-stimulated phosphoprotein isoform X1 [K06274]
* VCL (112396989): vinculin isoform X1 [K05700]
* PARVA (112407718): alpha-parvin [K06275]
* PARVB (112394666): beta-parvin isoform X1 [K06275]
* PARVG (112394670): gamma-parvin isoform X1 [K06275]
* PDPK1 (112409350): 3-phosphoinositide-dependent protein kinase 1 isoform X1 [K06276; EC 2.7.11.1]
* AKT3 (112405757): RAC-gamma serine/threonine-protein kinase isoform X1 [K04456; EC 2.7.11.1]
* AKT1 (112408453): RAC-alpha serine/threonine-protein kinase [K04456; EC 2.7.11.1]
* AKT2 (112415459): RAC-beta serine/threonine-protein kinase [K04456; EC 2.7.11.1]
* GSK3B (112415982): glycogen synthase kinase-3 beta isoform X1 [K03083; EC 2.7.11.26]
* CTNNB1 (112405503): catenin beta-1 [K02105]
* PRKCA (112410312): protein kinase C alpha type [K02677; EC 2.7.11.13]
* PRKCB (112399411): protein kinase C beta type isoform X1 [K19662; EC 2.7.11.13]
* PRKCG (112397907): protein kinase C gamma type [K19663; EC 2.7.11.13]
* PTK2 (112397030): focal adhesion kinase 1 isoform X1 [K05725; EC 2.7.10.2]
* PIK3CD (112402798): phosphatidylinositol 4,5-bisphosphate 3-kinase catalytic subunit delta isoform isoform X1 [K00922; EC 2.7.1.153]
* PIK3CB (112403325): phosphatidylinositol 4,5-bisphosphate 3-kinase catalytic subunit beta isoform [K00922; EC 2.7.1.153]
* PIK3CA (112406349): LOW QUALITY PROTEIN: phosphatidylinositol 4,5-bisphosphate 3-kinase catalytic subunit alpha isoform [K00922; EC 2.7.1.153]
* PIK3R1 (112404930): phosphatidylinositol 3-kinase regulatory subunit alpha isoform X1 [K02649]
* PIK3R3 (112400438): phosphatidylinositol 3-kinase regulatory subunit gamma [K02649]
* PIK3R2 (112414874): phosphatidylinositol 3-kinase regulatory subunit beta [K02649]
* PTEN (112399575): phosphatidylinositol 3,4,5-trisphosphate 3-phosphatase and dual-specificity protein phosphatase PTEN [K01110; EC 3.1.3.16, 3.1.3.48, 3.1.3.67]
* 112397808: guanine nucleotide exchange factor VAV3-like [K05730]
* VAV2 (112411268): guanine nucleotide exchange factor VAV2 [K05730]
* VAV1 (112400141): proto-oncogene vav isoform X1 [K05730]
* RAC1 (112399896): ras-related C3 botulinum toxin substrate 1 [K04392]
* RAC2 (112410787): ras-related C3 botulinum toxin substrate 2 [K07860]
* RAC3 (112410198): ras-related C3 botulinum toxin substrate 3 [K07861]
* PAK1 (112402658): serine/threonine-protein kinase PAK 1 isoform X1 [K04409; EC 2.7.11.1]
* PAK2 (112404283): serine/threonine-protein kinase PAK 2 [K04410; EC 2.7.11.1]
* PAK3 (112411416): serine/threonine-protein kinase PAK 3 [K05733; EC 2.7.11.1]
* PAK4 (112415644): serine/threonine-protein kinase PAK 4 [K05734; EC 2.7.11.1]
* PAK5 (112412521): serine/threonine-protein kinase PAK 5 [K05736; EC 2.7.11.1]
* PAK6 (112391204): serine/threonine-protein kinase PAK 6 [K05735; EC 2.7.11.1]
* CDC42 (112414286): cell division control protein 42 homolog [K04393]
* BCAR1 (112393343): breast cancer anti-estrogen resistance protein 1 isoform X1 [K05726]
* CRKL (112412224): crk-like protein [K04438]
* CRK (112392998): adapter molecule crk isoform X1 [K04438]
* DOCK1 (112403852): dedicator of cytokinesis protein 1 isoform X1 [K13708]
* RAPGEF1 (112411538): rap guanine nucleotide exchange factor 1 [K06277]
* RAP1A (112413011): ras-related protein Rap-1A isoform X1 [K04353]
* RAP1B (112393952): LOW QUALITY PROTEIN: ras-related protein Rap-1b [K07836]
* 112407608: ras-related protein Rap-1b-like [K07836]
* MAPK8 (112395723): mitogen-activated protein kinase 8 isoform X1 [K04440; EC 2.7.11.24]
* MAPK10 (112412478): mitogen-activated protein kinase 10 isoform X1 [K04440; EC 2.7.11.24]
* MAPK9 (112413113): mitogen-activated protein kinase 9 isoform X1 [K04440; EC 2.7.11.24]
* JUN (112407080): LOW QUALITY PROTEIN: transcription factor AP-1 [K04448]
* BRAF (112398096): serine/threonine-protein kinase B-raf isoform X1 [K04365; EC 2.7.11.1]
* CAV1 (112408233): caveolin-1 isoform X1 [K06278]
* CAV2 (112408234): caveolin-2 [K12958]
* CAV3 (112396781): caveolin-3 [K12959]
* FYN (112396968): tyrosine-protein kinase Fyn isoform X1 [K05703; EC 2.7.10.2]
* SHC1 (112401764): SHC-transforming protein 1 isoform X1 [K06279]
* SHC2 (112396342): SHC-transforming protein 2 [K17447]
* SHC3 (112390850): SHC-transforming protein 3 [K17448]
* SHC4 (112402165): SHC-transforming protein 4 isoform X1 [K17449]
* GRB2 (112410317): growth factor receptor-bound protein 2 [K04364]
* SOS1 (112405189): son of sevenless homolog 1 isoform X1 [K03099]
* SOS2 (112391586): son of sevenless homolog 2 isoform X1 [K03099]
* HRAS (112402519): GTPase HRas isoform X1 [K02833]
* RAF1 (112407243): RAF proto-oncogene serine/threonine-protein kinase isoform X1 [K04366; EC 2.7.11.1]
* MAP2K1 (112393112): dual specificity mitogen-activated protein kinase kinase 1 [K04368; EC 2.7.12.2]
* MAPK1 (112412232): mitogen-activated protein kinase 1 [K04371; EC 2.7.11.24]
* MAPK3 (112399342): mitogen-activated protein kinase 3 [K04371; EC 2.7.11.24]
* ELK1 (112402600): ETS domain-containing protein Elk-1 isoform X1 [K04375]
* CCND1 (112402178): G1/S-specific cyclin-D1 [K04503]
* CCND2 (112391672): G1/S-specific cyclin-D2 [K10151]
* CCND3 (112413996): G1/S-specific cyclin-D3 isoform X1 [K10152]
* BIRC3 (112409959): baculoviral IAP repeat-containing protein 3 [K16060]
* BIRC2 (112409963): baculoviral IAP repeat-containing protein 2 [K16060]
* XIAP (112401089): E3 ubiquitin-protein ligase XIAP isoform X1 [K04725; EC 2.3.2.27]
* BAD (112402326): bcl2-associated agonist of cell death [K02158]
* BCL2 (112406137): apoptosis regulator Bcl-2 isoform X1 [K02161]

Compounds on the reference map, across all species:
1-Phosphatidyl-D-myo-inositol 4,5-bisphosphate; Phosphatidylinositol-3,4,5-trisphosphate

Related pathways:
* MAPK signaling pathway; Cytokine-cytokine receptor interaction; Phosphatidylinositol signaling system; Cell cycle; PI3K-Akt signaling pathway; Wnt signaling pathway; ECM-receptor interaction; Regulation of actin cytoskeleton
